L-histidine biosynthesis in Candidatus Defluviicoccus seviourii

Class: Amino-acid biosynthesis. Proteins placed by automatic annotation (unreviewed entries).

Sub-pathway: L-histidine from 5-phospho-alpha-D-ribose 1-diphosphate
Step 1 of 9: ATP phosphoribosyltransferase (EC 2.4.2.17). Genes: hisG (DF3PA_70073, A0A564WJI4)
  1-(5-phospho-beta-D-ribosyl)-ATP + diphosphate = 5-phospho-alpha-D-ribose 1-diphosphate + ATP [RHEA:18473]
Step 2 of 9: phosphoribosyl-ATP diphosphatase (EC 3.6.1.31). Genes: hisE (DF3PA_270011, A0A564WGQ3)
  1-(5-phospho-beta-D-ribosyl)-ATP + H2O = 1-(5-phospho-beta-D-ribosyl)-5'-AMP + diphosphate + H(+) [RHEA:22828]
Step 3 of 9: phosphoribosyl-AMP cyclohydrolase (EC 3.5.4.19); phosphoribosyl-ATP diphosphatase (EC 3.6.1.31). Genes: hisI (DF3PA_160037, A0A564WC33)
  1-(5-phospho-beta-D-ribosyl)-5'-AMP + H2O = 1-(5-phospho-beta-D-ribosyl)-5-[(5-phospho-beta-D-ribosylamino)methylideneamino]imidazole-4-carboxamide [RHEA:20049]
  1-(5-phospho-beta-D-ribosyl)-ATP + H2O = 1-(5-phospho-beta-D-ribosyl)-5'-AMP + diphosphate + H(+) [RHEA:22828]
Step 4 of 9: 1-(5-phosphoribosyl)-5-[(5-phosphoribosylamino)methylideneamino]imidazole-4-carboxamide isomerase (EC 5.3.1.16). Genes: hisA (DF3PA_270009, A0A564WDY2)
  1-(5-phospho-beta-D-ribosyl)-5-[(5-phospho-beta-D-ribosylamino)methylideneamino]imidazole-4-carboxamide = 5-[(5-phospho-1-deoxy-D-ribulos-1-ylimino)methylamino]-1-(5-phospho-beta-D-ribosyl)imidazole-4-carboxamide [RHEA:15469]
Step 5 of 9: imidazole glycerol-phosphate synthase (EC 4.3.2.10). Genes: hisF (DF3PA_270010, A0A564WGK1)
  5-[(5-phospho-1-deoxy-D-ribulos-1-ylimino)methylamino]-1-(5-phospho-beta-D-ribosyl)imidazole-4-carboxamide + L-glutamine = D-erythro-1-(imidazol-4-yl)glycerol 3-phosphate + 5-amino-1-(5-phospho-beta-D-ribosyl)imidazole-4-carboxamide + L-glutamate + H(+) [RHEA:24793]
Step 5 of 9: imidazole glycerol-phosphate synthase (EC 4.3.2.10); glutaminase (EC 3.5.1.2). Genes: hisH (DF3PA_270008, A0A564WEG2)
  5-[(5-phospho-1-deoxy-D-ribulos-1-ylimino)methylamino]-1-(5-phospho-beta-D-ribosyl)imidazole-4-carboxamide + L-glutamine = D-erythro-1-(imidazol-4-yl)glycerol 3-phosphate + 5-amino-1-(5-phospho-beta-D-ribosyl)imidazole-4-carboxamide + L-glutamate + H(+) [RHEA:24793]
  L-glutamine + H2O = L-glutamate + NH4(+) [RHEA:15889]
Step 6 of 9: imidazoleglycerol-phosphate dehydratase (EC 4.2.1.19). Genes: hisB (DF3PA_270006, A0A564WEY7)
  D-erythro-1-(imidazol-4-yl)glycerol 3-phosphate = 3-(imidazol-4-yl)-2-oxopropyl phosphate + H2O [RHEA:11040]
Step 7 of 9: histidinol-phosphate transaminase (EC 2.6.1.9). Genes: hisC (DF3PA_30167, A0A564WFP1)
  L-histidinol phosphate + 2-oxoglutarate = 3-(imidazol-4-yl)-2-oxopropyl phosphate + L-glutamate [RHEA:23744]
Step 8 of 9: histidinol-phosphatase (EC 3.1.3.15). Genes: DF3PA_30098 (A0A564WEF4)
  L-histidinol phosphate + H2O = L-histidinol + phosphate [RHEA:14465]
Step 9 of 9: histidinol dehydrogenase (EC 1.1.1.23). Genes: hisD (DF3PA_70075, A0A564WJF1)
  L-histidinol + 2 NAD(+) + H2O = L-histidine + 2 NADH + 3 H(+) [RHEA:20641]

Not placed at a step:
Other members. Genes: hisZ (DF3PA_90022, A0A564WHS0)
